Organism: Chloroherpeton thalassium ATCC 35110, genome GCF_000020525.1 (Chlorobiota); 2 of 2 orthologous groups of one pathway present.

- AdhE, Succinate-semialdehyde dehydrogenase (COG1012; EC 1.2.1.16): CTHA_RS05525 (WP_012499608.1, 542 aa), CTHA_RS12060 (WP_012500849.1, 458 aa)
- PutA, Proline dehydrogenase (COG0506; EC 1.5.5.2): CTHA_RS08400 (WP_012500145.1, 409 aa)

Pathway or system: Proline degradation.
